# Coenzyme metabolism > pyridoxalphosphate biosynthesis > salvage biosynthetic pathway > pyridoxal kinase (SNO1/SOS4)

Organism: Punica granatum
Source: MapMan bin assignment (PLAZA 5.0)

Genes assigned to this bin (1):
- PGR004G0611

Identifier: 7.7.2.1
Parent bin: Coenzyme metabolism > pyridoxalphosphate biosynthesis > salvage biosynthetic pathway
